Organism: Methyloversatilis RAC08, genome GCF_001713355.1 (Betaproteobacteria); 11 of 12 orthologous groups of one pathway present.

- ModA, ABC-type molybdate transport system, periplasmic component (COG0725): BSY238_RS01415 (WP_223300224.1, 261 aa)
- ModB, ABC-type molybdate transport system, permease component (COG4149): BSY238_RS01410 (WP_069037578.1, 221 aa)
- MoaA, GTP 3',8-cyclase MoaA (COG2896; EC 4.1.99.22): BSY238_RS03915 (WP_069037990.1, 362 aa)
- MoaC, Molybdenum cofactor biosynthesis enzyme MoaC (COG0315; EC 4.6.1.17): BSY238_RS12690 (WP_069039463.1, 165 aa)
- MoaE, Molybdopterin synthase catalytic subunit MoaE (COG0314; EC 2.8.1.12): BSY238_RS04090 (WP_069038019.1, 149 aa)
- MoaD, Molybdopterin synthase sulfur carrier subunit MoaD (COG1977; EC 2.8.1.12): BSY238_RS04095 (WP_069038020.1, 87 aa)
- MobA, Molybdopterin-guanine dinucleotide biosynthesis protein A (COG0746; EC 2.7.7.77): BSY238_RS03925 (WP_069037991.1, 197 aa)
- MobB, Molybdopterin-guanine dinucleotide biosynthesis adapter protein (COG1763): BSY238_RS04105 (WP_069038022.1, 164 aa)
- ThiF, Molybdopterin biosynthesis adenylyltransferase (COG0476; EC 2.7.7.80): BSY238_RS05440 (WP_069040476.1, 291 aa), BSY238_RS07310 (WP_069038547.1, 250 aa)
- MoeA, Molybdopterin Mo-transferase (COG0303; EC 2.10.1.1): BSY238_RS03930 (WP_069037992.1, 411 aa), BSY238_RS04100 (WP_069038021.1, 405 aa)
- MoaB, Molybdopterin adenylyltransferase MoaB/MogA (COG0521; EC 2.7.7.75): BSY238_RS07410 (WP_069038566.1, 199 aa)
Not found in this genome: ModC (COG4148)

Pathway or system: Molybdopterin biosynthesis.
